AGORA2 Ochrobactrum anthropi FRAF13: Others
Organism: Ochrobactrum anthropi FRAF13
4 reactions and 5 genes.
Reactions are grouped by the subsystem they have in other AGORA2 strains.

reaction | equation | compartment | EC | gene rule | PMID
CRNCDH: Carnityl-CoA dehydratse | L-Carnitinyl-CoA <-> crotonobetainyl-CoA + H2O | cytoplasm | 4.2.1.149 | Ochrobactrum_anthropi_FRAF13__.RAST.CDS.3792 | -
DMLARGAH: NG,NG-Dimethyl-L-arginine dimethylamidohydrolase | NG,NG-Dimethyl-L-arginine + H2O <-> L-citrulline + Dimethylamine | cytoplasm | 3.5.3.18 | Ochrobactrum_anthropi_FRAF13__.RAST.CDS.3803 | -
PRODTHLOX: NADPH protein-disulfide oxidoreductase | NADP+ + Protein dithiol <-> H+ + NADPH + Protein disulfide | cytoplasm | - | Ochrobactrum_anthropi_FRAF13__.RAST.CDS.769 | -
TRDOXOX: Peptide-methionine thioredoxin-disulfide S-oxidoreductase | H2O + Peptide-L-methionine + Oxidized thioredoxin <-> Peptide-L-methionine (R)-S-oxide + Reduced thioredoxin | cytoplasm | - | Ochrobactrum_anthropi_FRAF13__.RAST.CDS.4269 or Ochrobactrum_anthropi_FRAF13__.RAST.CDS.3886 | -